Glyoxylate and dicarboxylate metabolism in unclassified Gemmiger (metagenomic species pangenome msp_1520)
Subsystem of Gut microbiome atlas model msp_1520, a genome-scale metabolic model of unclassified Gemmiger (metagenomic species pangenome msp_1520). It holds 5 reactions.
The model file names no subsystems; reactions are grouped by the subsystem or pathway that their identifiers have in BiGG, VMH, KEGG or MetaCyc, so a group may be only a fragment of its pathway.

1. 4-Hydroxy-2-oxoglutarate glyoxylate-lyase, EC 4.1.3.16, 4.1.1.3, 4.1.2.14
   4-Hydroxy-2-oxoglutarate -> Pyruvate + Glyoxalate  (cytosol)

2. Glycolate:NAD+ oxidoreductase, EC 1.1.1.26, 1.1.1.29
   NADH + Glyoxalate + H+ -> NAD + Glycolate  (cytosol)

3. (S)-2-Hydroxy-acid:oxygen 2-oxidoreductase, EC 1.1.3.15
   O2 + Glycolate -> H2O2 + Glyoxalate  (cytosol)

4. 2-Phosphoglycolate phosphohydrolase, EC 3.1.3.18
   H2O + 2-Phosphoglycolate -> Phosphate + H+ + Glycolate  (cytosol)

5. L-Glutamate:ferredoxin oxidoreductase (transaminating), EC 1.4.7.1
   2-Oxoglutarate + L-Glutamine + 2 H+ + 2 Reducedferredoxin -> 2 L-Glutamate + 2 Oxidizedferredoxin  (cytosol)